5-phospho-alpha-D-ribose 1-diphosphate biosynthesis in Aquipseudomonas alcaligenes NBRC 14159

Class: Metabolic intermediate biosynthesis. Proteins placed by automatic annotation (unreviewed entries).

Sub-pathway: 5-phospho-alpha-D-ribose 1-diphosphate from D-ribose 5-phosphate (route I)
Step 1 of 1: ribose-phosphate diphosphokinase (EC 2.7.6.1). Genes: prs (PA6_023_00020, U3B9A8)
  D-ribose 5-phosphate + ATP = 5-phospho-alpha-D-ribose 1-diphosphate + AMP + H(+) [RHEA:15609]
